A KEGG organism pathway
Organism: Marinibacterium sp. SX1 (Prokaryotes > Bacteria > Alphaproteobacteria > Marinibacterium)
Derived from the reference map by orthology, which does not show that the pathway is active here.
Only part of this genome's gene assignments is listed here.

## Reactions
Pyridoxine phosphate => Pyridoxal phosphate. Pyridoxine phosphate + Oxygen <=> Hydrogen peroxide + Pyridoxal phosphate (R00278, EC 1.4.3.5). Catalysed by pyridoxamine 5'-phosphate oxidase: pdxH (ACK3BB_15110).
Pyridoxine <=> Pyridoxal. Pyridoxine + Oxygen <=> Pyridoxal + Hydrogen peroxide (R01711, EC 1.4.3.5). Catalysed by pyridoxamine 5'-phosphate oxidase: pdxH.
Pyridoxamine phosphate => Pyridoxal phosphate. Pyridoxamine phosphate + H2O + Oxygen <=> Pyridoxal phosphate + Ammonia + Hydrogen peroxide (R00277, EC 1.4.3.5). Catalysed by pyridoxamine 5'-phosphate oxidase: pdxH.
Pyridoxamine <=> Pyridoxal. Pyridoxamine + H2O + Oxygen <=> Pyridoxal + Ammonia + Hydrogen peroxide (R01710, EC 1.4.3.5). Catalysed by pyridoxamine 5'-phosphate oxidase: pdxH.

This pathway is Vitamin B6 metabolism - Marinibacterium sp. SX1.
KEGG pathway masx00750
Class: Metabolism > Metabolism of cofactors and vitamins
